Tricarboxylic acid cycle in Salegentibacter salegens

Class: Carbohydrate metabolism. Proteins placed by automatic annotation (unreviewed entries).

Sub-pathway: (S)-malate from fumarate
Step 1 of 1: fumarate hydratase (EC 4.2.1.2). Genes: fumC (SAMN05878281_1913, A0A1M7LHA1)
  (S)-malate = fumarate + H2O [RHEA:12460]

Sub-pathway: oxaloacetate from (S)-malate (quinone route)
Step 1 of 1: malate dehydrogenase (quinone) (EC 1.1.5.4). Genes: mqo (SAMN05878281_3148, A0A1M7NGS9)
  (S)-malate + a quinone = a quinol + oxaloacetate [RHEA:46012]

Sub-pathway: isocitrate from oxaloacetate
Step 1 of 2: citrate synthase (unknown stereospecificity) (EC 2.3.3.16); citrate (Si)-synthase (EC 2.3.3.1). Genes: SAMN05878281_0339 (A0A1M7HZ58)
  oxaloacetate + acetyl-CoA + H2O = citrate + CoA + H(+) [RHEA:16845]
Step 2 of 2: aconitate hydratase (EC 4.2.1.3). Genes: SAMN05878281_1490 (A0A1M7KL15)
  citrate = D-threo-isocitrate [RHEA:10336]

Sub-pathway: succinate from succinyl-CoA (ligase route)
Step 1 of 1: succinate--CoA ligase (ADP-forming) (EC 6.2.1.5); succinate--CoA ligase (GDP-forming) (EC 6.2.1.4). Genes: sucC (SAMN05878281_1384, A0A1M7KFL4), sucD (SAMN05878281_1871, A0A1M7LEV8)
  succinate + ATP + CoA = succinyl-CoA + ADP + phosphate [RHEA:17661]
  GTP + succinate + CoA = succinyl-CoA + GDP + phosphate [RHEA:22120]
